Organism: Allomeiothermus silvanus DSM 9946, genome GCF_000092125.1 (Deinococcota); 5 of 5 orthologous groups of one pathway present.

- GcvP1, Glycine cleavage system protein P (pyridoxal-binding), N-terminal domain (COG0403; EC 1.4.4.2): MESIL_RS10080 (WP_013158429.1, 433 aa)
  N(6)-[(R)-lipoyl]-L-lysyl-[glycine-cleavage complex H protein] + glycine + H(+) = N(6)-[(R)-S(8)-aminomethyldihydrolipoyl]-L-lysyl-[glycine-cleavage complex H protein] + CO2
- GcvP2, Glycine cleavage system protein P (pyridoxal-binding), C-terminal domain (COG1003; EC 1.4.4.2): MESIL_RS10075 (WP_013158428.1, 484 aa)
  N(6)-[(R)-lipoyl]-L-lysyl-[glycine-cleavage complex H protein] + glycine + H(+) = N(6)-[(R)-S(8)-aminomethyldihydrolipoyl]-L-lysyl-[glycine-cleavage complex H protein] + CO2
- GcvT, Glycine cleavage system protein T (aminomethyltransferase) (COG0404; EC 2.1.2.10): MESIL_RS10090 (WP_013158431.1, 350 aa)
  N(6)-[(R)-S(8)-aminomethyldihydrolipoyl]-L-lysyl-[protein] + (6S)-5,6,7,8-tetrahydrofolate = N(6)-[(R)-dihydrolipoyl]-L-lysyl-[protein] + (6R)-5,10-methylene-5,6,7,8-tetrahydrofolate + NH4(+)
- GcvH, Glycine cleavage system protein H (lipoate-binding) (COG0509): MESIL_RS10085 (WP_013158430.1, 127 aa)
- Lpd, Dihydrolipoyl dehydrogenase (COG1249; EC 1.8.1.4): MESIL_RS03445 (WP_083771641.1, 418 aa), MESIL_RS05730 (WP_013157616.1, 464 aa), MESIL_RS05780 (WP_041652355.1, 133 aa), MESIL_RS05810 (WP_013157629.1, 457 aa), MESIL_RS09775 (WP_013158373.1, 459 aa)
  N(6)-[(R)-dihydrolipoyl]-L-lysyl-[protein] + NAD(+) = N(6)-[(R)-lipoyl]-L-lysyl-[protein] + NADH + H(+)

Pathway or system: Glycine cleavage.
